Pathway: Peroxisome - Candidatus Nitrospira allomarina
KEGG pathway nall04146
Organism: Candidatus Nitrospira allomarina (Prokaryotes > Bacteria > Nitrospirota > Nitrospira)
Projected from a reference pathway through KEGG orthologs, so not all of it need apply to this organism.
Class: Cellular Processes > Transport and catabolism

Genes
  PP769_03820: AMP-binding protein [K01897; EC 6.2.1.3]
  PP769_02550: NADP-dependent isocitrate dehydrogenase [K00031; EC 1.1.1.42]
  PP769_11555: catalase [K03781; EC 1.11.1.6]
  PP769_17970: superoxide dismutase family protein [K04565; EC 1.15.1.1]
  PP769_11915: superoxide dismutase [K04564; EC 1.15.1.1]
